Ubiquinone biosynthesis in Bartonella quintana Toulouse

Genome GCF_000046685.1 (Alphaproteobacteria); 5 of 9 orthologous groups present.

- UbiC, Chorismate lyase (COG3161; EC 4.1.3.40): BQ_RS04550 (WP_011179627.1, 172 aa)
  chorismate = 4-hydroxybenzoate + pyruvate
- UbiA, 4-hydroxybenzoate polyprenyltransferase (COG0382; EC 2.5.1.39): BQ_RS01750 (WP_011179141.1, 334 aa)
  an all-trans-polyprenyl diphosphate + 4-hydroxybenzoate = a 4-hydroxy-3-(all-trans-polyprenyl)benzoate + diphosphate
- UbiH, 2-polyprenyl-6-methoxyphenol hydroxylase (COG0654; EC 1.14.13.240): BQ_RS03020 (WP_011179363.1, 408 aa), BQ_RS03765 (WP_011179496.1, 411 aa), BQ_RS06185 (WP_011179871.1, 426 aa)
  a 2-(all-trans-polyprenyl)phenol + NADPH + O2 + H(+) = a 3-(all-trans-polyprenyl)benzene-1,2-diol + NADP(+) + H2O
- AarF, Probable protein kinase of UbiI (COG0661): BQ_RS00180 (WP_011178870.1, 528 aa)
- UbiG, 2-polyprenyl-6-hydroxyphenol methylase (COG2227; EC 2.1.1.222): BQ_RS01515 (WP_011179102.1, 247 aa)
  a 3-(all-trans-polyprenyl)benzene-1,2-diol + S-adenosyl-L-methionine = a 2-methoxy-6-(all-trans-polyprenyl)phenol + S-adenosyl-L-homocysteine + H(+)
Not found in this genome: UbiD (COG0043), UbiX (COG0163), COQ7 (COG2941), COQ4 (COG5031)
